A KEGG organism pathway
Organism: Leadbetterella byssophila (Prokaryotes > Bacteria > Bacteroidota > Leadbetterella)
Genes are placed on KEGG's reference pathway by orthology. The organism may not use every step.

Reactions
* Penicillin => 6-Aminopenicillanate. Penicillin + H2O <=> Carboxylate + 6-Aminopenicillanate (R02170, EC 3.5.1.11). Catalysed by penicillin G amidase: Lbys_3063.
* Penicillin => Penicilloic acid. Penicillin + H2O <=> Penicilloic acid (R06363, EC 3.5.2.6). Catalysed by beta-lactamase class A: Lbys_3505.

The pathway described above: Penicillin and cephalosporin biosynthesis - Leadbetterella byssophila
KEGG pathway lby00311
Class: Metabolism > Biosynthesis of other secondary metabolites
